L-rhamnose degradation in Bacteroides xylanisolvens

Class: Carbohydrate degradation. Proteins placed by automatic annotation (unreviewed entries).

Sub-pathway: glycerone phosphate from L-rhamnose
Step 1 of 3: L-rhamnose isomerase (EC 5.3.1.14). Genes: rhaA (GA574_10145, A0A7J5P3G9)
  L-rhamnopyranose = L-rhamnulose [RHEA:23160]
Step 2 of 3: rhamnulokinase (EC 2.7.1.5). Genes: rhaB (GA574_10140, A0A7J5P3T1)
  L-rhamnulose + ATP = L-rhamnulose 1-phosphate + ADP + H(+) [RHEA:20117]
